Endometrial cancer - Panthera uncia (snow leopard)
KEGG pathway puc05213
Organism: Panthera uncia (snow leopard) (Eukaryotes > Animals > Mammals > Carnivora)
Genes are placed on KEGG's reference pathway by orthology. The organism may not use every step.
Class: Human Diseases > Cancer: specific types

Interactions and regulation (reference wiring, genes placed by orthology)
  Key: -> activation, -| inhibition, => induced expression, =| repressed expression, --- binding, -+- dissociation, ..> indirect effect, -/- lost interaction, ... state change.
  PTEN -/- Phosphatidylinositol-3,4,5-trisphosphate
  EGF -> EGFR
  EGFR -> PIK3CD group (PIK3CD, PIK3CB, PIK3CA, PIK3R3, PIK3R2, PIK3R1); GRB2
  GRB2 -> SOS2/125917913 [SOS]/125917917 [SOS]
  SOS2/125917913 [SOS]/125917917 [SOS] -> HRAS/KRAS/NRAS
  HRAS/KRAS/NRAS -> BRAF/RAF1/ARAF
  BRAF/RAF1/ARAF -> MAP2K1/125918032 [MAP2K2]/125918034 [MAP2K2] (phosphorylation)
  MAP2K1/125918032 [MAP2K2]/125918034 [MAP2K2] -> MAPK1/MAPK3 (phosphorylation)
  MAPK1/MAPK3 -> ELK1 (phosphorylation)
  PIK3CD group is linked to PDPK1 and ILK via Phosphatidylinositol-3,4,5-trisphosphate
  ILK -> AKT1/AKT2/AKT3 (phosphorylation)
  AKT1/AKT2/AKT3 -| CASP9; BAD; FOXO3 (phosphorylation)
  PDPK1 -> AKT1/AKT2/AKT3 (phosphorylation)
  KRAS -> BRAF/RAF1/ARAF
  the complex of AXIN1 + GSK3B + APC/125917039 [APC]/125917782 [APC] -/- CTNNB1
  CTNNB1 -> TCF7 group (TCF7, TCF7L1, TCF7L2, LEF1)
  TCF7 group => MYC; CCND1
  TP53 -/- CDKN1A; GADD45A/GADD45G/GADD45B; BAX; BAK1; DDB2; POLK

Genes
  PIK3CD (125913143): LOW QUALITY PROTEIN: phosphatidylinositol 4,5-bisphosphate 3-kinase catalytic subunit delta isoform [K00922; EC 2.7.1.153]
  PIK3CB (125921289): phosphatidylinositol 4,5-bisphosphate 3-kinase catalytic subunit beta isoform isoform X1 [K00922; EC 2.7.1.153]
  PIK3CA (125921850): phosphatidylinositol 4,5-bisphosphate 3-kinase catalytic subunit alpha isoform [K00922; EC 2.7.1.153]
  PTEN (125933550): phosphatidylinositol 3,4,5-trisphosphate 3-phosphatase and dual-specificity protein phosphatase PTEN [K01110; EC 3.1.3.16, 3.1.3.48, 3.1.3.67]
  125917039: adenomatous polyposis coli protein 2-like isoform X1 [K02085]
  125917782: adenomatous polyposis coli protein 2-like isoform X1 [K02085]
  APC (125934374): adenomatous polyposis coli protein isoform X1 [K02085]
  CTNNB1 (125921400): catenin beta 1 [K02105]
  AXIN1 (125928387): axin-1 isoform X1 [K02157]
  BAD (125931741): Bcl-2-antagonist of cell death [K02158]
  BAX (125915138): apoptosis regulator BAX [K02159]
  TCF7 (125935489): transcription factor 7 isoform X1 [K02620]
  PIK3R3 (125913493): phosphatidylinositol 3-kinase regulatory subunit gamma isoform X1 [K02649]
  PIK3R2 (125929237): phosphatidylinositol 3-kinase regulatory subunit beta isoform X1 [K02649]
  PIK3R1 (125935698): phosphatidylinositol 3-kinase regulatory subunit alpha isoform X1 [K02649]
  HRAS (125937753): GTPase HRas isoform X1 [K02833]
  GSK3B (125921776): glycogen synthase kinase-3 beta isoform X1 [K03083; EC 2.7.11.26]
  SOS2 (125909520): son of sevenless [K03099]
  125917913: son of sevenless [K03099]
  125917917: son of sevenless [K03099]
  POLK (125935748): DNA polymerase kappa isoform X1 [K03511; EC 2.7.7.7]
  EGF (125923024): pro-epidermal growth factor isoform X1 [K04357]
  EGFR (125929783): epidermal growth factor receptor [K04361; EC 2.7.10.1]
  GRB2 (125926370): growth factor receptor-bound protein 2 [K04364]
  BRAF (125930477): serine/threonine-protein kinase B-raf [K04365; EC 2.7.11.1]
  RAF1 (125930728): RAF proto-oncogene serine/threonine-protein kinase isoform X1 [K04366; EC 2.7.11.1]
  MAP2K1 (125910082): dual specificity mitogen-activated protein kinase kinase 1 [K04368; EC 2.7.12.2]
  125918032: dual specificity mitogen-activated protein kinase kinase 2 [K04369; EC 2.7.12.2]
  125918034: dual specificity mitogen-activated protein kinase kinase 2 [K04369; EC 2.7.12.2]
  MAPK1 (125914884): mitogen-activated protein kinase 1 isoform X1 [K04371; EC 2.7.11.24]
  MAPK3 (125928028): mitogen-activated protein kinase 3 isoform X1 [K04371; EC 2.7.11.24]
  ELK1 (125931642): ETS domain-containing protein Elk-1 [K04375]
  MYC (125924410): myc proto-oncogene protein [K04377]
  CASP9 (125913078): caspase-9 [K04399; EC 3.4.22.62]
  GADD45A (125912521): growth arrest and DNA damage-inducible protein GADD45 alpha [K04402]
  GADD45G (125929753): growth arrest and DNA damage-inducible protein GADD45 gamma [K04402]
  GADD45B (125930526): growth arrest and DNA damage-inducible protein GADD45 beta isoform X1 [K04402]
  TP53 (125927023): LOW QUALITY PROTEIN: cellular tumor antigen p53 [K04451]
  AKT1 (125909102): RAC-alpha serine/threonine-protein kinase [K04456; EC 2.7.11.1]
  AKT2 (125915806): RAC-beta serine/threonine-protein kinase isoform X1 [K04456; EC 2.7.11.1]
  AKT3 (125925091): RAC-gamma serine/threonine-protein kinase isoform X1 [K04456; EC 2.7.11.1]
  TCF7L1 (125937396): transcription factor 7-like 1 isoform X1 [K04490]
  TCF7L2 (125932981): transcription factor 7-like 2 isoform X1 [K04491]
  LEF1 (125923001): lymphoid enhancer-binding factor 1 isoform X1 [K04492]
  CCND1 (125930010): G1/S-specific cyclin-D1 [K04503]
  ERBB2 (125926482): receptor tyrosine-protein kinase erbB-2 [K05083; EC 2.7.10.1]
  125916271: LOW QUALITY PROTEIN: cadherin-1-like [K05689]
  CDH1 (125916643): cadherin-1 isoform X1 [K05689]
  CTNNA3 (125933262): catenin alpha-3 isoform X1 [K05691]
  CTNNA1 (125935555): catenin alpha-1 isoform X1 [K05691]
  CTNNA2 (125937157): catenin alpha-2 isoform X1 [K05691]
  ILK (125936751): LOW QUALITY PROTEIN: integrin-linked protein kinase [K06272; EC 2.7.11.1]
  PDPK1 (125927192): 3-phosphoinositide-dependent protein kinase 1 isoform X1 [K06276; EC 2.7.11.1]
  CDKN1A (125938307): cyclin-dependent kinase inhibitor 1A [K06625]
  KRAS (125918906): GTPase KRas isoform X1 [K07827]
  NRAS (125912218): GTPase NRas [K07828]
  MLH1 (125921445): DNA mismatch repair protein Mlh1 isoform X1 [K08734]
  ARAF (125931647): serine/threonine-protein kinase A-Raf [K08845; EC 2.7.11.1]
  FOXO3 (125938770): forkhead box protein O3 [K09408]
  DDB2 (125933993): DNA damage-binding protein 2 isoform X1 [K10140]
  BAK1 (125938359): Bcl-2 homologous antagonist/killer [K14021]
